# Pyruvate metabolism - Corynebacterium suranareeae
KEGG pathway csur00620
Organism: Corynebacterium suranareeae (Prokaryotes > Bacteria > Actinomycetota > Corynebacterium)
Derived from the reference map by orthology, which does not show that the pathway is active here.
Class: Metabolism > Carbohydrate metabolism

## Pyruvate oxidation, pyruvate => acetyl-CoA (module M00307, complete in this genome)
(1) Pyruvate + Thiamin diphosphate => 2-(alpha-Hydroxyethyl)thiamine diphosphate. Pyruvate + Thiamin diphosphate <=> 2-(alpha-Hydroxyethyl)thiamine diphosphate + CO2 (R00014, EC 1.2.4.1). Catalysed by pyruvate dehydrogenase E1 component: aceE (N24_2310).
(2) 2-(alpha-Hydroxyethyl)thiamine diphosphate + Enzyme N6-(lipoyl)lysine <=> [Dihydrolipoyllysine-residue acetyltransferase] S-acetyldihydrolipoyllysine + Thiamin diphosphate (R03270, EC 1.2.4.1). Catalysed by pyruvate dehydrogenase E1 component: aceE.
(3) [Dihydrolipoyllysine-residue acetyltransferase] S-acetyldihydrolipoyllysine <=> Acetyl-CoA + Enzyme N6-(dihydrolipoyl)lysine. Acetyl-CoA + Enzyme N6-(dihydrolipoyl)lysine <=> CoA + [Dihydrolipoyllysine-residue acetyltransferase] S-acetyldihydrolipoyllysine (R02569, EC 2.3.1.12). Catalysed by pyruvate dehydrogenase E2 component (dihydrolipoyllysine-residue acetyltransferase): aceF (N24_2276).
Alternative to steps 1-3: Pyruvate => Acetyl-CoA. Pyruvate + CoA + NAD+ <=> Acetyl-CoA + CO2 + NADH + H+ (R00209, EC 1.2.1.104). Catalysed by pyruvate dehydrogenase E1 component: aceE; dihydrolipoyl dehydrogenase: lpd (N24_0499); pyruvate dehydrogenase E2 component (dihydrolipoyllysine-residue acetyltransferase): aceF.
(4) Enzyme N6-(dihydrolipoyl)lysine <=> Enzyme N6-(lipoyl)lysine. Enzyme N6-(dihydrolipoyl)lysine + NAD+ <=> Enzyme N6-(lipoyl)lysine + NADH + H+ (R07618, EC 1.8.1.4). Catalysed by dihydrolipoyl dehydrogenase: lpd.

## Phosphate acetyltransferase-acetate kinase pathway, acetyl-CoA => acetate (module M00579, complete in this genome)
(1) Acetyl-CoA <=> Acetyl phosphate. Acetyl-CoA + Orthophosphate <=> CoA + Acetyl phosphate (R00230, EC 2.3.1.8). Catalysed by phosphate acetyltransferase: eutD (N24_2849).
(2) Acetyl phosphate <=> Acetate. ATP + Acetate <=> ADP + Acetyl phosphate (R00315, EC 2.7.2.1). Catalysed by acetate kinase: N24_2848.

## CAM (Crassulacean acid metabolism), dark (module M00168, complete in this genome)
(1) Phosphoenolpyruvate + CO2 => Oxaloacetate. Orthophosphate + Oxaloacetate <=> H2O + Phosphoenolpyruvate + CO2 (R00345, EC 4.1.1.31). Catalysed by phosphoenolpyruvate carboxylase: ppc (N24_1667).
(2) Oxaloacetate <=> (S)-Malate. (S)-Malate + NAD+ <=> Oxaloacetate + NADH + H+ (R00342, EC 1.1.1.37). Catalysed by malate dehydrogenase: mdh (N24_2451).

## Further reactions
Pyruvate <=> Phosphoenolpyruvate. ATP + Pyruvate + H2O <=> AMP + Phosphoenolpyruvate + Orthophosphate (R00199, EC 2.7.9.2). Catalysed by pyruvate, water dikinase: ppsA (N24_0690), ppsB (N24_0691).
Phosphoenolpyruvate => Pyruvate. ATP + Pyruvate <=> ADP + Phosphoenolpyruvate (R00200, EC 2.7.1.40). Catalysed by pyruvate kinase: pyk (N24_2162), N24_3017.
Acetyl phosphate => Acetate. Acetyl phosphate + H2O <=> Acetate + Orthophosphate (R00317, EC 3.6.1.7). Catalysed by acylphosphatase: acyP (N24_2138).
Acetyl-CoA => Acetoacetyl-CoA. 2 Acetyl-CoA <=> CoA + Acetoacetyl-CoA (R00238, EC 2.3.1.9). Catalysed by acetyl-CoA C-acetyltransferase: N24_2463, N24_1292.
Acetyl-CoA => (S)-Malate. (S)-Malate + CoA <=> Acetyl-CoA + H2O + Glyoxylate (R00472, EC 2.3.3.9). Catalysed by malate synthase: masZ (N24_2395).
(S)-Malate <=> Pyruvate. (S)-Malate + NAD+ <=> Pyruvate + CO2 + NADH + H+ (R00214, EC 1.1.1.38). Catalysed by malate dehydrogenase (oxaloacetate-decarboxylating): malE (N24_3099).
Pyruvate => Oxaloacetate. ATP + Pyruvate + HCO3- <=> ADP + Orthophosphate + Oxaloacetate (R00344, EC 6.4.1.1). Catalysed by pyruvate carboxylase: pyc (N24_0823).
Pyruvate => Acetate. Pyruvate + Ubiquinone + H2O <=> Acetate + Ubiquinol + CO2 (R03145, EC 1.2.5.1). Catalysed by pyruvate dehydrogenase (quinone): N24_2691.
Acetate <=> Acetyl-CoA. Succinyl-CoA + Acetate <=> Acetyl-CoA + Succinate (R10343, EC 2.8.3.18). Catalysed by succinyl-CoA:acetate CoA-transferase: N24_2651, N24_0647.
Acetyl-CoA => Malonyl-CoA. ATP + Acetyl-CoA + HCO3- <=> ADP + Orthophosphate + Malonyl-CoA (R00742, EC 6.4.1.2). Catalysed by acetyl-CoA/propionyl-CoA/long-chain acyl-CoA carboxylase, biotin carboxylase, biotin carboxyl carrier protein: accBC (N24_0830).
Acetyl-CoA => alpha-Isopropylmalate. alpha-Isopropylmalate + CoA <=> Acetyl-CoA + 3-Methyl-2-oxobutanoic acid + H2O (R01213, EC 2.3.3.13). Catalysed by 2-isopropylmalate synthase: leuA (N24_0367).
Phosphoenolpyruvate => Pyruvate. Nucleoside triphosphate + Pyruvate <=> NDP + Phosphoenolpyruvate (R02320, EC 2.7.1.40). Catalysed by pyruvate kinase: pyk, N24_3017.
Oxaloacetate <=> Phosphoenolpyruvate. GTP + Oxaloacetate <=> GDP + Phosphoenolpyruvate + CO2 (R00431, EC 4.1.1.32). Catalysed by phosphoenolpyruvate carboxykinase (GTP): pck (N24_2960).
Oxaloacetate <=> Phosphoenolpyruvate. ITP + Oxaloacetate <=> IDP + Phosphoenolpyruvate + CO2 (R00726, EC 4.1.1.32). Catalysed by phosphoenolpyruvate carboxykinase (GTP): pck.
(S)-Malate <=> Fumarate. (S)-Malate <=> Fumarate + H2O (R01082, EC 4.2.1.2). Catalysed by fumarate hydratase, class II: fumC (N24_1127).
(S)-Malate <=> Oxaloacetate. (S)-Malate + FAD <=> Oxaloacetate + FADH2 (R01257, EC 1.1.5.4). Catalysed by malate dehydrogenase (quinone): mqo (N24_2072).
(S)-Lactate => Pyruvate. (S)-Lactate + 2 Ferricytochrome c <=> Pyruvate + 2 Ferrocytochrome c + 2 H+ (R00196, EC 1.1.2.3). Catalysed by L-lactate dehydrogenase (cytochrome): N24_3026.
(S)-Lactate <=> Pyruvate. (S)-Lactate + NAD+ <=> Pyruvate + NADH + H+ (R00703, EC 1.1.1.27). Catalysed by L-lactate dehydrogenase: ldh (N24_3018).
Ethanol <=> Acetaldehyde. Ethanol + NADP+ <=> Acetaldehyde + NADPH + H+ (R00746, EC 1.1.1.2). Catalysed by alcohol dehydrogenase (NADP+): N24_0459.
Acetaldehyde <=> Acetate. Acetaldehyde + NAD+ + H2O <=> Acetate + NADH + H+ (R00710, EC 1.2.1.3). Catalysed by aldehyde dehydrogenase (NAD+): N24_2536, N24_0152, N24_0155, N24_0186, N24_0192, N24_0685.
Acetaldehyde <=> Acetate. Acetaldehyde + NADP+ + H2O <=> Acetate + NADPH + H+ (R00711, EC 1.2.1.-). Catalysed by aldehyde dehydrogenase: N24_2882.
Ethanol <=> Acetaldehyde. Ethanol + NAD+ <=> Acetaldehyde + NADH + H+ (R00754, EC 1.1.1.1). Catalysed by S-(hydroxymethyl)glutathione dehydrogenase / alcohol dehydrogenase: N24_0193; alcohol dehydrogenase, propanol-preferring: adhA (N24_2899).
(R)-S-Lactoylglutathione => (R)-Lactate. (R)-S-Lactoylglutathione + H2O <=> Glutathione + (R)-Lactate (R01736, EC 3.1.2.6). Catalysed by hydroxyacylglutathione hydrolase: N24_1736.

## Modules complete in this genome
Phosphate acetyltransferase-acetate kinase pathway, acetyl-CoA => acetate (M00579)
CAM (Crassulacean acid metabolism), dark (M00168)
Pyruvate oxidation, pyruvate => acetyl-CoA (M00307)
